menaquinol-9 biosynthesis in Paragemmobacter aquarius
Subsystem of Gemmobacter-aquarius (paromita98/RECONSTRUCTION-OF-GENOME-SCALE-METABOLIC-MODEL), a genome-scale metabolic model of Paragemmobacter aquarius. It holds 3 reactions and 1 gene.

1. rxn04674, EC 2.1.1.163
   S-Adenosyl-L-methionine + Demethylphylloquinone => H+ + S-Adenosyl-homocysteine + Vitamin K1  (cytosol)
   Genes: NZ_CP028918_1_3691694_3690951

2. S-adenosylmethione:2-demthylmenaquinole methyltransferase (menaquinone 8), EC 2.1.1.163
   S-Adenosyl-L-methionine + 2-Demethylmenaquinol 8 => H+ + S-Adenosyl-homocysteine + Menaquinol 8  (cytosol)
   Genes: NZ_CP028918_1_3691694_3690951

3. RXN-9220, EC 2.1.1.163
   S-Adenosyl-L-methionine + 2-[(2E,6E,10E,14E,18E)-3,7,11,15,19,23-hexamethyltetracosa-2,6,10,14,18,22-hexaen-1-yl]naphthalene-1,4-diol => H+ + S-Adenosyl-homocysteine + Menaquinol6  (cytosol)
   Genes: NZ_CP028918_1_3691694_3690951